D-Glutamine and D-glutamate metabolism in unclassified Bacteroides (metagenomic species pangenome msp_0293)
Subsystem of Gut microbiome atlas model msp_0293, a genome-scale metabolic model of unclassified Bacteroides (metagenomic species pangenome msp_0293). It holds 3 reactions.
The model file names no subsystems; reactions are grouped by the subsystem or pathway that their identifiers have in BiGG, VMH, KEGG or MetaCyc, so a group may be only a fragment of its pathway.

- L-Glutamate <-> D-Glutamate in the cytosol. L-Glutamate racemase (EC 5.1.1.3), no gene assigned.
- ATP + D-Glutamate + UDP-N-acetylmuramoyl-L-alanine -> ADP + Phosphate + H+ + UDP-N-acetylmuramoyl-L-alanyl-D-glutamate in the cytosol. UDP-N-acetylmuramoyl-L-alanine:D-glutamate ligase(ADP-forming) (EC 6.3.2.9), no gene assigned.
- ATP + L-Alanine + UDP-MurNAc -> ADP + Phosphate + H+ + UDP-N-acetylmuramoyl-L-alanine in the cytosol. UDP-N-acetylmuramate:L-alanine ligase (ADP-forming) (EC 6.3.2.8), no gene assigned.